Organism: Sulfuricaulis limicola. Proteins placed by automatic annotation (unreviewed entries).

Sub-pathway: iminoaspartate from L-aspartate (oxidase route)
Step 1 of 1: L-aspartate oxidase (EC 1.4.3.16). Genes: SCL_1531 (A0A1B4XGA6)
  L-aspartate + O2 = iminosuccinate + H2O2 [RHEA:25876]

Sub-pathway: quinolinate from iminoaspartate
Step 1 of 1: quinolinate synthase (EC 2.5.1.72). Genes: nadA (SCL_2259, A0A1B4XID2)
  iminosuccinate + dihydroxyacetone phosphate = quinolinate + phosphate + 2 H2O + H(+) [RHEA:25888]

Sub-pathway: nicotinate D-ribonucleotide from quinolinate
Step 1 of 1: nicotinate-nucleotide diphosphorylase (carboxylating) (EC 2.4.2.19). Genes: SCL_1939 (A0A1B4XHD7)
  nicotinate beta-D-ribonucleotide + CO2 + diphosphate = quinolinate + 5-phospho-alpha-D-ribose 1-diphosphate + 2 H(+) [RHEA:12733]

Sub-pathway: deamido-NAD(+) from nicotinate D-ribonucleotide
Step 1 of 1: nicotinate-nucleotide adenylyltransferase (EC 2.7.7.18). Genes: nadD (SCL_0734, A0A1B4XE16)
  nicotinate beta-D-ribonucleotide + ATP + H(+) = deamido-NAD(+) + diphosphate [RHEA:22860]

Sub-pathway: NAD(+) from deamido-NAD(+) (L-Gln route)
Step 1 of 1: NAD(+) synthase (glutamine-hydrolyzing) (EC 6.3.5.1). Genes: nadE (SCL_1953, A0A1B4XHG2)
  deamido-NAD(+) + L-glutamine + ATP + H2O = L-glutamate + AMP + diphosphate + NAD(+) + H(+) [RHEA:24384]

Pathway: NAD(+) biosynthesis (cofactor biosynthesis) in Sulfuricaulis limicola.
